MapMan bin: Cytoskeleton organisation > microtubular network > Dynein microtubule-based motor protein complex > intermediate chain
Species: Selaginella moellendorffii
Database: MapMan bin assignment (PLAZA 5.0)
Identifier: 20.1.4.2
Parent bin: Cytoskeleton organisation > microtubular network > Dynein microtubule-based motor protein complex

Genes assigned to this bin (1):
- SMO145G0034
